Glycosylphosphatidylinositol-anchor biosynthesis in Patulibacter medicamentivorans

Class: Glycolipid biosynthesis. Proteins placed by automatic annotation (unreviewed entries).

Other members. Genes: PAI11_11930 (H0E326), PAI11_23700 (H0E6C0)
